A KEGG organism pathway
Organism: Salimicrobium sp. PL1-032A (Prokaryotes > Bacteria > Bacilli > Salimicrobium)
Genes are placed on KEGG's reference pathway by orthology. The organism may not use every step.
Only part of this genome's gene assignments is listed here.

## Reaction sequence 1
(1) Phosphoenolpyruvate + CO2 => Oxaloacetate. Orthophosphate + Oxaloacetate <=> H2O + Phosphoenolpyruvate + CO2 (R00345, EC 4.1.1.31). Catalysed by phosphoenolpyruvate carboxylase: ppc (U0355_12105).
(2) Oxaloacetate <=> (S)-Malate. (S)-Malate + NAD+ <=> Oxaloacetate + NADH + H+ (R00342, EC 1.1.1.37). Catalysed by malate dehydrogenase: mdh (U0355_05470).

## Further reactions
* Pyruvate + Thiamin diphosphate => 2-(alpha-Hydroxyethyl)thiamine diphosphate. Pyruvate + Thiamin diphosphate <=> 2-(alpha-Hydroxyethyl)thiamine diphosphate + CO2 (R00014, EC 1.2.4.1). Catalysed by pyruvate dehydrogenase E1 component subunit alpha: pdhA (U0355_08305); pyruvate dehydrogenase E1 component subunit beta: U0355_08300.
* 2-(alpha-Hydroxyethyl)thiamine diphosphate + Enzyme N6-(lipoyl)lysine <=> [Dihydrolipoyllysine-residue acetyltransferase] S-acetyldihydrolipoyllysine + Thiamin diphosphate (R03270, EC 1.2.4.1). Catalysed by pyruvate dehydrogenase E1 component subunit alpha: pdhA; pyruvate dehydrogenase E1 component subunit beta: U0355_08300.
* Enzyme N6-(dihydrolipoyl)lysine <=> Enzyme N6-(lipoyl)lysine. Enzyme N6-(dihydrolipoyl)lysine + NAD+ <=> Enzyme N6-(lipoyl)lysine + NADH + H+ (R07618, EC 1.8.1.4). Catalysed by dihydrolipoyl dehydrogenase: lpdA (U0355_06655), lpdA (U0355_08290).
* Pyruvate <=> Phosphoenolpyruvate. ATP + Pyruvate + Orthophosphate <=> AMP + Phosphoenolpyruvate + Diphosphate (R00206, EC 2.7.9.1). Catalysed by pyruvate, orthophosphate dikinase: ppdK (U0355_10385).
* Acetyl-CoA <=> Acetyl phosphate. Acetyl-CoA + Orthophosphate <=> CoA + Acetyl phosphate (R00230, EC 2.3.1.8). Catalysed by phosphate acetyltransferase: pta (U0355_02935).
* Phosphoenolpyruvate => Pyruvate. ATP + Pyruvate <=> ADP + Phosphoenolpyruvate (R00200, EC 2.7.1.40). Catalysed by pyruvate kinase: pyk (U0355_05450).
* Acetyl phosphate => Acetate. Acetyl phosphate + H2O <=> Acetate + Orthophosphate (R00317, EC 3.6.1.7). Catalysed by acylphosphatase: U0355_07250.
* Acetyl-CoA => Malonyl-CoA. ATP + Acetyl-CoA + HCO3- <=> ADP + Orthophosphate + Malonyl-CoA (R00742, EC 6.4.1.2). Catalysed by acetyl-CoA carboxylase carboxyl transferase subunit beta: accD (U0355_05435); acetyl-CoA carboxylase biotin carboxyl carrier protein: accB (U0355_06550).
* (R)-Lactate => Pyruvate. (R)-Lactate + 2 Ferricytochrome c <=> Pyruvate + 2 Ferrocytochrome c + 2 H+ (R00197, EC 1.1.2.4). Catalysed by D-lactate dehydrogenase (cytochrome): U0355_01945.
* Phosphoenolpyruvate => Pyruvate. Nucleoside triphosphate + Pyruvate <=> NDP + Phosphoenolpyruvate (R02320, EC 2.7.1.40). Catalysed by pyruvate kinase: pyk.
* (S)-Malate <=> Fumarate. (S)-Malate <=> Fumarate + H2O (R01082, EC 4.2.1.2). Catalysed by fumarate hydratase, class II: fumC (U0355_11305).
* (S)-Lactate <=> Pyruvate. (S)-Lactate + NAD+ <=> Pyruvate + NADH + H+ (R00703, EC 1.1.1.27). Catalysed by L-lactate dehydrogenase: U0355_12615.
* Acetaldehyde <=> Acetate. Acetaldehyde + NAD+ + H2O <=> Acetate + NADH + H+ (R00710, EC 1.2.1.3). Catalysed by aldehyde dehydrogenase (NAD+): U0355_06710.
* Ethanol <=> Acetaldehyde. Ethanol + NAD+ <=> Acetaldehyde + NADH + H+ (R00754, EC 1.1.1.1). Catalysed by alcohol dehydrogenase, propanol-preferring: adhP (U0355_01145).
* Methylglyoxal => Pyruvate. Methylglyoxal + NAD+ + H2O <=> Pyruvate + NADH + H+ (R00203, EC 1.2.1.22). Catalysed by lactaldehyde dehydrogenase / glycolaldehyde dehydrogenase: aldA (U0355_12180).
* (S)-Lactaldehyde => (S)-Lactate. (S)-Lactaldehyde + NAD+ + H2O <=> (S)-Lactate + NADH + H+ (R01446, EC 1.2.1.22). Catalysed by lactaldehyde dehydrogenase / glycolaldehyde dehydrogenase: aldA.

This pathway is Pyruvate metabolism - Salimicrobium sp. PL1-032A.
KEGG pathway sapl00620
Class: Metabolism > Carbohydrate metabolism

## Modules complete in this genome
* Phosphate acetyltransferase-acetate kinase pathway, acetyl-CoA => acetate (M00579)
* CAM (Crassulacean acid metabolism), dark (M00168)
